Organism: Zea mays

Receptors in cell-cell communication lists:
A0A1D6E610: listed by PlantPhoneDB; from orthologs
A0A1D6E615: listed by PlantPhoneDB; from orthologs
A0A1D6L824: listed by PlantPhoneDB; from orthologs
A0A317YDP4: listed by PlantPhoneDB; from orthologs
A0A317YGZ7: listed by PlantPhoneDB; from orthologs
A0A3L6DCB3: listed by PlantPhoneDB; from orthologs
A0A3L6DCT9: listed by PlantPhoneDB; from orthologs
A0A3L6DIG4: listed by PlantPhoneDB; from orthologs
A0A3L6EN50: listed by PlantPhoneDB; from orthologs
A0A3L6F8V5: listed by PlantPhoneDB; from orthologs
A0A3L6FSD5: listed by PlantPhoneDB; from orthologs
A0A3L6FYS1: listed by PlantPhoneDB; from orthologs
A0A3L6FZ42: listed by PlantPhoneDB; from orthologs
A0A3L6G2Z7: listed by PlantPhoneDB; from orthologs
B4F8T7: listed by PlantPhoneDB; from orthologs
B6SYA6: listed by PlantPhoneDB; from orthologs
C0P4E2: listed by PlantPhoneDB; from orthologs
C0PH58: listed by PlantPhoneDB; from orthologs
C4J0D3: listed by PlantPhoneDB; from orthologs
LOC100191439: listed by PlantPhoneDB; from orthologs
LOC100193715: listed by PlantPhoneDB; from orthologs
LOC100281741: listed by PlantPhoneDB; from orthologs
LOC103633057: listed by PlantPhoneDB; from orthologs
LOC103639167: listed by PlantPhoneDB; from orthologs
LOC103645929: listed by PlantPhoneDB; from orthologs
LOC103646216: listed by PlantPhoneDB; from orthologs
WAK17 (Wall-associated receptor kinase 17): listed by PlantPhoneDB; from orthologs

Ligand: LOC103647533